Aminobenzoate degradation - Pseudomonas phytophila
KEGG pathway ppao00627
Organism: Pseudomonas phytophila (Prokaryotes > Bacteria > other Gammaproteobacteria > Pseudomonas)
Derived from the reference map by orthology, which does not show that the pathway is active here.
Class: Metabolism > Xenobiotics biodegradation and metabolism

Reactions:
* Phenol => 4-Hydroxybenzoate. 4-Hydroxybenzoate <=> Phenol + CO2 (R01238, EC 4.1.1.61). Catalysed by flavin prenyltransferase: ubiX (K3169_26725).
* Crotonoyl-CoA => (S)-3-Hydroxybutanoyl-CoA. (S)-3-Hydroxybutanoyl-CoA <=> Crotonoyl-CoA + H2O (R03026, EC 4.2.1.17). Catalysed by enoyl-CoA hydratase: K3169_16630.
* Benzonitrile => Benzoate. Benzonitrile + 2 H2O <=> Benzoate + Ammonia (R05591, EC 3.5.5.1). Catalysed by nitrilase: K3169_15530, K3169_18465.
* Benzamide => Benzoate. Benzamide + H2O <=> Benzoate + Ammonia (R05590, EC 3.5.1.4). Catalysed by amidase: K3169_01995, K3169_16720, K3169_19505.
